Siroheme biosynthesis in Succiniclasticum ruminis DSM 9236

Class: Porphyrin-containing compound metabolism. Proteins placed by automatic annotation (unreviewed entries).

Sub-pathway: sirohydrochlorin from precorrin-2
Step 1 of 1: precorrin-2 dehydrogenase (EC 1.3.1.76). Genes: SAMN05216245_10210 (A0A1I1Y2U8)
  precorrin-2 + NAD(+) = sirohydrochlorin + NADH + 2 H(+) [RHEA:15613]
